Organism: Prasinoderma coloniale
Source: MapMan bin assignment (PLAZA 5.0)

Genes assigned to this bin (1):
- PRCOL_00000536

MapMan bin: Cell cycle organisation > mitosis and meiosis > meiotic recombination > meiotic crossover > class II interference-insensitive crossover pathway > MUS81-independent pathway > crosslink repair helicase (HRQ1)
Identifier: 13.3.5.5.2.2.3
Parent bin: Cell cycle organisation > mitosis and meiosis > meiotic recombination > meiotic crossover > class II interference-insensitive crossover pathway > MUS81-independent pathway
